# Lipid metabolism > phytosterol biosynthesis > plant sterol pathway > sterol delta24 reductase

Organism: Elaeis guineensis
Source: MapMan bin assignment (PLAZA 5.0)

Genes assigned to this bin (2):
- p5.00_sc00017_p0078
- p5.00_sc00103_p0044

Identifier: 5.5.1.7
Parent bin: Lipid metabolism > phytosterol biosynthesis > plant sterol pathway
